A KEGG organism pathway
Organism: Scomber scombrus (Atlantic mackerel) (Eukaryotes > Animals > Fishes > other Teleostei)
Projected from a reference pathway through KEGG orthologs, so not all of it need apply to this organism.

## Interactions and regulation (reference wiring, genes placed by orthology)
Key: -> activation, -| inhibition, => induced expression, =| repressed expression, --- binding, -+- dissociation, ..> indirect effect, -/- lost interaction, ... state change.
133994120 [INS] -> insrb/133990449 [INSR]
insrb/133990449 [INSR] -> irs4b/si:ch211-284e13.4/si:ch73-335l21.1
irs4b/si:ch211-284e13.4/si:ch73-335l21.1 -> pik3cb group (pik3cb, pik3cd, pik3r3b, pik3r2, pik3r1, 133985197 [PIK3CA_B_D], 133990437 [PIK3CA_B_D], 133985226 [PIK3R1_2_3], 133990266 [PIK3R1_2_3])
pik3cb group -> Phosphatidylinositol-3,4,5-trisphosphate
Phosphatidylinositol-3,4,5-trisphosphate -> akt2 group (akt2, akt3a, akt3b, akt1, 133994601 [AKT])
akt2 group -> adcy1a group (adcy1a, adcy2a, adcy2b, adcy3a, adcy5, adcy7, adcy8, 133984391 [ADCY1], 133998061 [ADCY3], 133987229 [ADCY6], 133988275 [ADCY6], 133976582 [ADCY8], si:dkey-206f10.1, 133994245 [ADCY9], 133999379 [ADCY9])
akt2 group -| foxo1a group (foxo1a, foxo6b, foxo3b, foxo3a, 133993904 [FOXO1]) (phosphorylation)
akt2 group -> mtor/rptor/akt1s1 (phosphorylation)
akt2 group -> prkaa2 group (prkaa2, prkaa1, prkab1b, prkab2, prkab1a, 134003004 [PRKAG]) (indirect effect)
adcy1a group -> 3',5'-Cyclic AMP
3',5'-Cyclic AMP -> prkacba group (prkacba, prkacab, prkacbb, prkacaa)
prkacba group -| foxo1a group (phosphorylation)
foxo1a group => sod2; cat; atg5
prkaa2 group -| mtor/rptor/akt1s1
mtor/rptor/akt1s1 -> rps6kb1b/rps6kb1a/133992031 [RPS6KB] (phosphorylation)
igf3 -> igf1ra/igf1rb
igf1ra/igf1rb -> hrasb/kras/zgc:55558
hrasb/kras/zgc:55558 -> pik3cb group
igf3/133994120 [INS] -> igf1ra/igf1rb
igf1ra/igf1rb -> si:ch211-284e13.4/si:ch73-335l21.1; pik3cb group
si:ch211-284e13.4/si:ch73-335l21.1 -> pik3cb group
akt2 group -| foxo6b/foxo3b/foxo3a (phosphorylation)
akt2 group -> mtor/rptor (phosphorylation)
foxo6b/foxo3b/foxo3a => sod2/sod1; hspa8b group (hspa8b, hsc70, hspa1b, hspb6, 133993892 [HSPA1_6_8], 133994064 [HSPA1_6_8], 133999054 [HSPA1_6_8], 133999055 [HSPA1_6_8], 133994198 [CRYAB])
mtor/rptor -> rps6kb1b/rps6kb1a/133992031 [RPS6KB] (phosphorylation)
mtor/rptor -| eif4ebp2
eif4ebp2 => sod2/sod1; hspa8b group
sirt1 -> foxo1a group
prkaa2 group -| mtor/rptor
hdac1/133997154 [HDAC1_2]/134000815 [HDAC1_2] -| sirt1 (indirect effect)
insrb/133990449 [INSR] -> si:ch211-284e13.4/si:ch73-335l21.1; pik3cd group (pik3cb, pik3cd, 133985197 [PIK3CA_B_D], 133990437 [PIK3CA_B_D])
si:ch211-284e13.4/si:ch73-335l21.1 -> pik3cd group
pik3cd group -> Phosphatidylinositol-3,4,5-trisphosphate
rps6kb1b/rps6kb1a/133992031 [RPS6KB] -| foxa2/133997788 [FOXA2]
foxa2/133997788 [FOXA2] => sod2; cat
foxo6b/foxo3b/foxo3a => sod2; cat
sirt1 -> foxo6b/foxo3b/foxo3a

## Genes
pik3cb (133980176): (RefSeq) phosphatidylinositol 4,5-bisphosphate 3-kinase catalytic subunit beta isoform [K00922; EC 2.7.1.153]
133985197: LOW QUALITY PROTEIN: phosphatidylinositol 4,5-bisphosphate 3-kinase catalytic subunit alpha isoform-like [K00922; EC 2.7.1.153]
pik3cd (133987338): (RefSeq) phosphatidylinositol 4,5-bisphosphate 3-kinase catalytic subunit delta isoform [K00922; EC 2.7.1.153]
133990437: phosphatidylinositol 4,5-bisphosphate 3-kinase catalytic subunit alpha isoform [K00922; EC 2.7.1.153]
133985226: phosphoinositide-3-kinase regulatory subunit alpha/beta/delta [K02649]
pik3r3b (133985335): phosphoinositide-3-kinase regulatory subunit alpha/beta/delta [K02649]
133990266: phosphoinositide-3-kinase regulatory subunit alpha/beta/delta [K02649]
pik3r2 (133991247): phosphoinositide-3-kinase regulatory subunit alpha/beta/delta [K02649]
pik3r1 (133995331): phosphoinositide-3-kinase regulatory subunit alpha/beta/delta [K02649]
hrasb (133982350): GTPase HRas [K02833]
hspa8b (133980748): (RefSeq) heat shock protein family A (Hsp70) member 8b [K03283]
hsc70 (133983781): (RefSeq) heat shock cognate 71 kDa protein [K03283]
hspa1b (133987199): (RefSeq) heat shock 70 kDa protein-like [K03283]
133993892: heat shock cognate 70 kDa protein [K03283]
133994064: heat shock cognate 70 kDa protein-like isoform X1 [K03283]
133999054: heat shock 70 kDa protein 1-like [K03283]
133999055: heat shock 70 kDa protein 1 [K03283]
clpb (133980521): ATP-dependent Clp protease ATP-binding subunit ClpB [K03695]
cat (133982572): (RefSeq) catalase [K03781; EC 1.11.1.6]
prkacba (133984639): (RefSeq) protein kinase, cAMP-dependent, catalytic, beta a isoform X1 [K04345; EC 2.7.11.11]
prkacab (133987964): (RefSeq) cAMP-dependent protein kinase catalytic subunit alpha [K04345; EC 2.7.11.11]
prkacbb (133990355): (RefSeq) protein kinase, cAMP-dependent, catalytic, beta b [K04345; EC 2.7.11.11]
prkacaa (134000280): (RefSeq) protein kinase, cAMP-dependent, catalytic, alpha, genome duplicate a isoform X1 [K04345; EC 2.7.11.11]
akt2 (133980928): (RefSeq) RAC-beta serine/threonine-protein kinase [K04456; EC 2.7.11.1]
akt3a (133991592): (RefSeq) RAC-gamma serine/threonine-protein kinase [K04456; EC 2.7.11.1]
133994601: RAC-beta serine/threonine-protein kinase-like [K04456; EC 2.7.11.1]
akt3b (133999908): (RefSeq) RAC-gamma serine/threonine-protein kinase [K04456; EC 2.7.11.1]
akt1 (134000389): (RefSeq) RAC-alpha serine/threonine-protein kinase [K04456; EC 2.7.11.1]
133994120: insulin [K04526]
insrb (133985012): (RefSeq) insulin receptor b [K04527; EC 2.7.10.1]
133990449: insulin receptor-like [K04527; EC 2.7.10.1]
sod2 (133997205): (RefSeq) superoxide dismutase [Mn], mitochondrial isoform X1 [K04564; EC 1.15.1.1]
sod1 (133994571): (RefSeq) superoxide dismutase [Cu-Zn] [K04565; EC 1.15.1.1]
rps6kb1b (133980693): (RefSeq) ribosomal protein S6 kinase beta-1 [K04688; EC 2.7.11.1]
133992031: ribosomal protein S6 kinase beta-2-like [K04688; EC 2.7.11.1]
rps6kb1a (133994567): (RefSeq) ribosomal protein S6 kinase beta-1 [K04688; EC 2.7.11.1]
igf1ra (133981457): (RefSeq) insulin-like growth factor 1a receptor [K05087; EC 2.7.10.1]
igf1rb (134001970): (RefSeq) insulin-like growth factor 1b receptor [K05087; EC 2.7.10.1]
igf3 (133987233): insulin-like growth factor 1 [K05459]
hdac1 (133995997): (RefSeq) histone deacetylase 1 [K06067; EC 3.5.1.98]
133997154: histone deacetylase 2 [K06067; EC 3.5.1.98]
134000815: histone deacetylase 1 [K06067; EC 3.5.1.98]
irs4b (134005910): insulin receptor substrate 2-A isoform X1 [K07187]
prkaa2 (133984491): (RefSeq) 5'-AMP-activated protein kinase catalytic subunit alpha-2 isoform X1 [K07198; EC 2.7.11.31]
prkaa1 (133995801): (RefSeq) 5'-AMP-activated protein kinase catalytic subunit alpha-1 [K07198; EC 2.7.11.31]
prkab1b (133978502): 5'-AMP-activated protein kinase, regulatory beta subunit [K07199]
prkab2 (133990398): 5'-AMP-activated protein kinase, regulatory beta subunit [K07199]
prkab1a (133995783): 5'-AMP-activated protein kinase, regulatory beta subunit [K07199]
134003004: 5'-AMP-activated protein kinase subunit gamma-1-like [K07200]
foxo1a (133980182): forkhead box protein O1 [K07201]
133993904: forkhead box protein O1 [K07201]
mtor (133987239): (RefSeq) serine/threonine-protein kinase mTOR isoform X1 [K07203; EC 2.7.11.1]
rptor (134001127): regulatory associated protein of mTOR [K07204]
kras (133981400): GTPase KRas [K07827]
zgc:55558 (133999145): GTPase KRas [K07827]
133997788: forkhead box protein A2, hepatocyte nuclear factor 3-beta [K08035]
foxa2 (134000386): forkhead box protein A2, hepatocyte nuclear factor 3-beta [K08035]
133984391: LOW QUALITY PROTEIN: adenylate cyclase type 1-like [K08041; EC 4.6.1.1]
adcy1a (133990568): (RefSeq) adenylate cyclase type 1 [K08041; EC 4.6.1.1]
adcy2a (133983852): (RefSeq) adenylate cyclase type 2 [K08042; EC 4.6.1.1]
adcy2b (133996314): (RefSeq) adenylate cyclase type 2b [K08042; EC 4.6.1.1]
adcy3a (133983300): (RefSeq) adenylate cyclase type 3 [K08043; EC 4.6.1.1]
133998061: adenylate cyclase type 3-like [K08043; EC 4.6.1.1]
adcy5 (133992860): (RefSeq) adenylate cyclase type 5 [K08045; EC 4.6.1.1]
133987229: adenylate cyclase type 6-like [K08046; EC 4.6.1.1]
133988275: adenylate cyclase type 6-like [K08046; EC 4.6.1.1]
adcy7 (133981421): (RefSeq) adenylate cyclase type 7 isoform X1 [K08047; EC 4.6.1.1]
133976582: adenylate cyclase type 8-like [K08048; EC 4.6.1.1]
adcy8 (133990123): (RefSeq) adenylate cyclase type 8 [K08048; EC 4.6.1.1]
si:dkey-206f10.1 (133997357): (RefSeq) adenylate cyclase type 8 [K08048; EC 4.6.1.1]
133994245: adenylate cyclase type 9-like [K08049; EC 4.6.1.1]
133999379: adenylate cyclase type 9-like [K08049; EC 4.6.1.1]
atg5 (133983645): (RefSeq) LOW QUALITY PROTEIN: autophagy protein 5 [K08339]
foxo6b (133996580): forkhead box protein O3 [K09408]
foxo3b (133997160): forkhead box protein O3 [K09408]
foxo3a (134001069): forkhead box protein O3 [K09408]
hspb6 (133983804): crystallin, alpha B [K09542]
133994198: crystallin, alpha B [K09542]
sirt1 (133992276): (RefSeq) NAD-dependent protein deacetylase sirtuin-1 [K11411; EC 2.3.1.286]
si:ch211-284e13.4 (133994402): insulin receptor substrate 1 [K16172]
si:ch73-335l21.1 (134005409): insulin receptor substrate 1 [K16172]
akt1s1 (133999832): proline-rich AKT1 substrate 1 [K16184]
eif4ebp2 (133991671): eukaryotic translation initiation factor 4E binding protein 2 [K18644]

The pathway described above: Longevity regulating pathway - multiple species - Scomber scombrus (Atlantic mackerel)
KEGG pathway ssco04213
Class: Organismal Systems > Aging
